Organism: Mus musculus
Source: Rat Genome Database disease ontology annotations
Evidence codes: ISO sequence orthology

Genes annotated directly (1):
- Tpm2 (tropomyosin 2, beta): ISO from ClinVar PMID:11738357

Further genes annotated to more specific terms (4):
- Cntnap1 (contactin associated protein-like 1)
- Met (met proto-oncogene, receptor tyrosine kinase)
- Mybpc1 (myosin binding protein C, slow-type)
- Mylpf (myosin light chain, phosphorylatable, fast skeletal muscle)

Disease: distal arthrogryposis type 1
A distal arthrogryposis characterized by autosomal domiant inheritance of contractures of the distal regions of the hands and feet with no facial involvement or other anomalies.
Identifier: DOID:0111596
Synonyms: AMCD1; DA1; digitotalar dysmorphism; distal arthrogryposis multiplex congenita, type 1; distal arthrogryposis multiplex congenita, type I; hereditary ulnar drift
Parent terms: is a distal arthrogryposis; is a Congenital Foot Deformities; is a Congenital Hand Deformities
Child terms with annotated genes: distal arthrogryposis type 1A (3); distal arthrogryposis type 1B (1); distal arthrogryposis type 1C (1)
